A KEGG organism pathway
Organism: Pseudomonas corrugata (Prokaryotes > Bacteria > other Gammaproteobacteria > Pseudomonas)
Derived from the reference map by orthology, which does not show that the pathway is active here.
Only part of this genome's gene assignments is listed here.

Reactions:
L-Aspartate => 4-Phospho-L-aspartate. ATP + L-Aspartate <=> ADP + 4-Phospho-L-aspartate (R00480, EC 2.7.2.4). Catalysed by aspartate kinase: AXG94_08450.
Pyruvate + L-Aspartate 4-semialdehyde => (2S,4S)-4-Hydroxy-2,3,4,5-tetrahydrodipicolinate. L-Aspartate 4-semialdehyde + Pyruvate <=> (2S,4S)-4-Hydroxy-2,3,4,5-tetrahydrodipicolinate + H2O (R10147, EC 4.3.3.7). Catalysed by 4-hydroxy-tetrahydrodipicolinate synthase: AXG94_20430.

The pathway described above: Monobactam biosynthesis - Pseudomonas corrugata
KEGG pathway pcg00261
Class: Metabolism > Biosynthesis of other secondary metabolites

Monobactams are beta-lactam antibiotics containing a monocyclic beta-lactam nucleus, which is structurally different from penicillin and cephalosporin core structures with another fused ring. This diagram shows biosynthesis of nocardicin A, a naturally occurring monobactam, via the pentapeptide formed by condensation of L-4-hydroxyphenylglycine (L-pHPG), L-arginine and L-serine. Other naturally occurring monobactams are also shown but the biosynthetic pathway is not yet fully characterized. Sulfazecin and other 3-aminomonobactamic acid derivatives are derived from serine or threonine, and tabtoxinine-beta-lactam is a phytotoxin. Aztreonam, a synthetic monobactam originally isolated as SQ 26,180 from Chromobacterium violaceum, is the first clinically used monobactam.
